# Protein modification > phosphorylation > CMGC protein kinase superfamily > protein kinase (GSK)

Organism: Lotus japonicus
Source: MapMan bin assignment (PLAZA 5.0)

Genes assigned to this bin (10):
- Lj1g0005986
- Lj1g0008865
- Lj1g0017666
- Lj3g0020651
- Lj3g0024054
- Lj3g0025111
- Lj5g0006044
- Lj5g0015913
- Lj6g0004434
- Lj6g0017198

Identifier: 18.4.3.4
Parent bin: Protein modification > phosphorylation > CMGC protein kinase superfamily
